Organism: Peptoclostridium acidaminophilum DSM 3953. Proteins placed by automatic annotation (unreviewed entries).

Sub-pathway: glycine from L-serine
Step 1 of 1: glycine hydroxymethyltransferase (EC 2.1.2.1). Genes: glyA2 (EAL2_c15440, W8T4Z4)
  (6R)-5,10-methylene-5,6,7,8-tetrahydrofolate + glycine + H2O = (6S)-5,6,7,8-tetrahydrofolate + L-serine [RHEA:15481]

Pathway: glycine biosynthesis (amino-acid biosynthesis) in Peptoclostridium acidaminophilum DSM 3953.
